A KEGG organism pathway
Organism: Armigeres subalbatus (Eukaryotes > Animals > Insects > Diptera)
Derived from the reference map by orthology, which does not show that the pathway is active here.

## Interactions and regulation (reference wiring, genes placed by orthology)
  Key: -> activation, -| inhibition, => induced expression, =| repressed expression, --- binding, -+- dissociation, ..> indirect effect, -/- lost interaction, ... state change.
  Mtl group (Mtl, RhoL, 134208855 [RAC1], 134214605 [RAC1]) -> Pi3K92E/Pi3K21B
  Pi3K92E/Pi3K21B -> Akt (indirect effect)
  Akt -> Rel (indirect effect)
  Myd88 -> 134204896 [FADD]/134215673 [FADD]; the complex of 134213201 [IRAK1]/134219724 [IRAK1] + 134205094 [IRAK4]
  134204896 [FADD]/134215673 [FADD] -> 134225086 [CASP8]
  134202765 [MAP3K7IP1] --- 134225692 [MAP3K7IP2]; Tak1
  Tak1 -> IKKbeta; lic; 134225620 [MAP2K4]/134222966 [MAP2K7] (phosphorylation)
  IKKbeta phosphorylates cact/134224181 [NFKBIA]
  cact/134224181 [NFKBIA] -| Rel
  134225620 [MAP2K4]/134222966 [MAP2K7] phosphorylates bsk/134218129 [JNK]
  bsk/134218129 [JNK] phosphorylates Jra
  lic phosphorylates 134221051 [P38]
  134221051 [P38] -> Jra
  IKKbeta -> Rel
  Dsor1 phosphorylates rl
  rl -> Jra
  Myd88 -> 134213201 [IRAK1]/134219724 [IRAK1]
  134205094 [IRAK4] -> 134213201 [IRAK1]/134219724 [IRAK1] (phosphorylation)

## Genes
  Mtl (134205219): ras-related C3 botulinum toxin substrate 1 [K04392]
  134208855: ras-related protein Rac1 [K04392]
  134214605: ras-like GTP-binding protein RhoL [K04392]
  RhoL (134227098): ras-like GTP-binding protein RhoL [K04392]
  Pi3K92E (134205671): phosphatidylinositol 4,5-bisphosphate 3-kinase catalytic subunit beta isoform isoform X1 [K00922; EC 2.7.1.153]
  Pi3K21B (134210579): uncharacterized protein LOC134210579 isoform X1 [K02649]
  Akt (134225986): RAC serine/threonine-protein kinase [K04456; EC 2.7.11.1]
  Myd88 (134215893): myeloid differentiation primary response protein MyD88 [K04729]
  134204896: fas-associated death domain protein-like [K02373]
  134215673: fas-associated death domain protein-like [K02373]
  134225086: caspase-8 [K04398; EC 3.4.22.61]
  134205094: uncharacterized protein LOC134205094 [K04733; EC 2.7.11.1]
  134213201: serine/threonine-protein kinase pelle-like [K04730; EC 2.7.11.1]
  134219724: serine/threonine-protein kinase pelle-like [K04730; EC 2.7.11.1]
  134202765: TGF-beta-activated kinase 1 and MAP3K7-binding protein 1-like [K04403]
  134225692: uncharacterized protein LOC134225692 [K04404]
  Tak1 (134205550): mitogen-activated protein kinase kinase kinase 7 [K04427; EC 2.7.11.25]
  IKKbeta (134212977): inhibitor of nuclear factor kappa-B kinase subunit beta [K07209; EC 2.7.11.10]
  cact (134213818): NF-kappa-B inhibitor cactus isoform X1 [K04734]
  134224181: NF-kappa-B inhibitor cactus-like [K04734]
  Rel (134210548): nuclear factor NF-kappa-B p110 subunit isoform X1 [K02580]
  Dsor1 (134219234): dual specificity mitogen-activated protein kinase kinase dSOR1 [K04368; EC 2.7.12.2]
  rl (134213082): mitogen-activated protein kinase 1 [K04371; EC 2.7.11.24]
  lic (134205467): dual specificity mitogen-activated protein kinase kinase 6 [K04432; EC 2.7.12.2]
  134225620: dual specificity mitogen-activated protein kinase kinase 4-like [K04430; EC 2.7.12.2]
  134222966: dual specificity mitogen-activated protein kinase kinase hemipterous-like isoform X1 [K04431; EC 2.7.12.2]
  134221051: mitogen-activated protein kinase p38b-like isoform X1 [K04441; EC 2.7.11.24]
  bsk (134213685): stress-activated protein kinase JNK isoform X1 [K04440; EC 2.7.11.24]
  134218129: stress-activated protein kinase JNK-like isoform X1 [K04440; EC 2.7.11.24]
  Jra (134211617): transcription factor Jra [K04448]
  IKKepsilon (134212944): serine/threonine-protein kinase TBK1 [K05410; EC 2.7.11.10]

Name of this pathway: Toll-like receptor signaling pathway - Armigeres subalbatus
KEGG pathway asua04620
Class: Organismal Systems > Immune system
